Glycosaminoglycan metabolism

Organism: Gallus gallus
Source: Reactome R-GGA-1630316; GO: glycosaminoglycan metabolic process (GO:0030203)

Inferred computationally, by protein orthology, from the curated human pathway; names of forms and residue numbers follow that pathway's proteins.

Part of: Carbohydrate metabolism
Child pathways:
- Chondroitin sulfate/dermatan sulfate metabolism
- Transport and metabolism of PAPS
- Glycosaminoglycan-protein linkage region biosynthesis
- Keratan sulfate/keratin metabolism
- Hyaluronan metabolism
- Heparan sulfate/heparin (HS-GAG) metabolism

Evidence (PubMed): 820626, 18201392

Participating genes (sub-pathways included) (122): ABCC5, ACAN, ARSB, B3GALT6, B3GAT1, B3GAT2, B3GAT3, B3GNT3, B3GNT4, B3GNT7, B4GALT1, B4GALT2, B4GALT3, B4GALT4, B4GALT5, B4GALT6, B4GALT7, BCAN, CD44, CEMIP, CHP1, CHPF, CHPF2, CHST1, CHST11, CHST12, CHST13, CHST14, CHST15, CHST2, CHST3, CHST6, CHST7, CHST9, CHSY1, CHSY3, CSGALNACT1, CSGALNACT2, CSPG5, CTSL, DCN, DSE, DSEL, EXTL2, EXTL3, FAM20B, FMOD, GALNS, GLB1, GLB1L, GLB1L2, GNS, GPC1, GPC3, GPC4, GPC5, GPC6, GUSB, HAS2, HAS3, HEXA, HEXB, HMMR, HPSE, HPSE2, HS2ST1, HS3ST1, HS3ST2, HS3ST3A1, HS3ST3B1L, HS3ST4, HS3ST5, HS3ST6, HS6ST1, HS6ST2, HS6ST3, HYAL1, HYAL2, HYAL3, IDS, IDUA, KERA, LUM, LYVE1, NAGLU, NCAN, NDST1, NDST2, NDST3, NDST4, NHE1, OGN, OMD, PAPSS1, PAPSS2, PRELP, PXYLP1, RCJMB04_13b11, SDC1, SDC2, SDC3, SDC4, SGSH, SLC17A5, SLC26A1, SLC26A11, SLC26A2, SLC35B2, SLC35B3, SLC35D2, SPAM1, ST3GAL1, ST3GAL2, ST3GAL3, ST3GAL4, ST3GAL6, STAB2, UST, UXS1, VCAN, XYLT1, XYLT2